(R)-pantothenate biosynthesis in Blastocystis hominis

Class: Cofactor biosynthesis. Proteins placed by automatic annotation (unreviewed entries).

Sub-pathway: (R)-pantoate from 3-methyl-2-oxobutanoate
Step 1 of 2: 3-methyl-2-oxobutanoate hydroxymethyltransferase (EC 2.1.2.11). Genes: GSBLH_T00003619001 (D8M6X1)
  (6R)-5,10-methylene-5,6,7,8-tetrahydrofolate + 3-methyl-2-oxobutanoate + H2O = 2-dehydropantoate + (6S)-5,6,7,8-tetrahydrofolate [RHEA:11824]

Sub-pathway: (R)-pantothenate from (R)-pantoate and beta-alanine
Step 1 of 1: pantoate--beta-alanine ligase (AMP-forming) (EC 6.3.2.1). Genes: GSBLH_T00001901001 (D8M147)
  (R)-pantoate + beta-alanine + ATP = (R)-pantothenate + AMP + diphosphate + H(+) [RHEA:10912]
